Organism: Cardamine hirsuta
Source: MapMan bin assignment (PLAZA 5.0)

Genes assigned to this bin (29):
CARHR127310, CARHR172440, CARHR220760, CARHR003440, CARHR187540, CARHR016130, CARHR092910, CARHR043060, CARHR143750, CARHR240170, CARHR179920, CARHR078980, CARHR091710, CARHR098970, CARHR279630, CARHR003580, CARHR220770, CARHR236820, CARHR042100, CARHR098960, CARHR142360, CARHR113930, CARHR015590, CARHR003890, CARHR271220,
CARHR074120, CARHR236420, CARHR090620, CARHR003570

MapMan bin: Phytohormone action > auxin > perception and signal transduction > transcriptional repressor (IAA/AUX)
Identifier: 11.2.2.2
Parent bin: Phytohormone action > auxin > perception and signal transduction
